A KEGG organism pathway
Organism: Paracoccidioides lutzii Pb01 (Eukaryotes > Fungi > Ascomycetes > Eurotiomycetes)
Derived from the reference map by orthology, which does not show that the pathway is active here.
Only part of this genome's gene assignments is listed here.

## Interactions and regulation (reference wiring, genes placed by orthology)
- Key: -> activation, -| inhibition, => induced expression, =| repressed expression, --- binding, -+- dissociation, ..> indirect effect, -/- lost interaction, ... state change.
- PAAG_04651 [RAN] --- PAAG_00302 [XPO1]

## Genes
- PAAG_07056: histone acetyltransferase GCN5 [K06062; EC 2.3.1.48]
- PAAG_04651: GTP-binding nuclear protein GSP1/Ran [K07936]
- PAAG_07509: peptidyl-prolyl cis-trans isomerase ssp1 [K09578; EC 5.2.1.8]
- PAAG_04372 (PAAG_11857): programmed cell death 6-interacting protein [K12200]
- PAAG_11858: programmed cell death 6-interacting protein [K12200]
- PAAG_00302: exportin-1 [K14290]
- PAAG_00469: transcription elongation factor spt4 [K15171]

This pathway is Viral life cycle - HIV-1 - Paracoccidioides lutzii Pb01.
KEGG pathway pbl03250
Class: Genetic Information Processing > Information processing in viruses
